Cell wall organisation > pectin > rhamnogalacturonan I > biosynthesis > beta-1,4-galactosyltransferase
Physcomitrium patens, MapMan bin assignment (PLAZA 5.0)

Identifier: 21.3.2.1.3
Parent bin: Cell wall organisation > pectin > rhamnogalacturonan I > biosynthesis

Genes assigned to this bin (10):
LOC112273364, LOC112274879, LOC112277670, LOC112280023, LOC112280143, LOC112281324, LOC112285464, LOC112285706, LOC112287804, LOC112294086
